L-rhamnose metabolism in Ruegeria denitrificans

Class: Carbohydrate metabolism. Proteins placed by automatic annotation (unreviewed entries).

Member: L-rhamnose mutarotase (EC 5.1.3.32). Genes: rhaM (RUE5091_04488, A0A0N7MB13)
  alpha-L-rhamnose = beta-L-rhamnose [RHEA:25584]
